Organism: Daucus carota
Source: MapMan bin assignment (PLAZA 5.0)

Genes assigned to this bin (1):
- DCAR_019792

MapMan bin: Protein translocation > mitochondrion > outer mitochondrion membrane TOM translocation system > component Tom7
Identifier: 23.2.1.3
Parent bin: Protein translocation > mitochondrion > outer mitochondrion membrane TOM translocation system
